L-threonine biosynthesis in Phaeobacter italicus

Class: Amino-acid biosynthesis. Proteins placed by automatic annotation (unreviewed entries).

Sub-pathway: L-threonine from L-aspartate
Step 1 of 5: aspartate kinase (EC 2.7.2.4). Genes: lysC (NIT7321_02748, A0A0H5D581)
  L-aspartate + ATP = 4-phospho-L-aspartate + ADP [RHEA:23776]
Step 2 of 5: aspartate-semialdehyde dehydrogenase (EC 1.2.1.11). Genes: asd2 (NIT7321_03108, A0A0H5DDI2)
  L-aspartate 4-semialdehyde + phosphate + NADP(+) = 4-phospho-L-aspartate + NADPH + H(+) [RHEA:24284]
Step 5 of 5: threonine synthase (EC 4.2.3.1). Genes: thrC (NIT7321_01340, A0A0H5DGA6)
  O-phospho-L-homoserine + H2O = L-threonine + phosphate [RHEA:10840]

Not placed at a step:
Other members. Genes: hom (NIT7321_00514, A0A0H5CXB0)
